Cellular respiration > oxidative phosphorylation > cytochrome c reductase complex > peptidase component MPP heterodimer > subunit beta
Zea mays, MapMan bin assignment (MapMan store resource 537)

Identifier: 2.4.3.3.2
Parent bin: Cellular respiration > oxidative phosphorylation > cytochrome c reductase complex > peptidase component MPP heterodimer

Genes assigned to this bin (3):
- LOC100191520 (putative mitochondrial-processing peptidase subunit beta mitochondrial)
- LOC100279289 (uncharacterized LOC100279289)
- LOC100283246 (uncharacterized LOC100283246)
